Organism: Saccharum spontaneum
Source: MapMan bin assignment (PLAZA 5.0)

Component LUX (3):
Sspon.03G0025710-1B, Sspon.03G0025710-1P, Sspon.03G0025710-2C

Component ELF3 (5):
Sspon.03G0013050-1A, Sspon.03G0013050-2B, Sspon.07G0000600-1A, Sspon.07G0000600-1P, Sspon.07G0000600-2C

Component ELF4 (7):
Sspon.01G0012130-1A, Sspon.01G0012130-2C, Sspon.02G0038180-1B, Sspon.02G0038180-2C, Sspon.06G0017400-1A, Sspon.06G0017400-2B, Sspon.06G0017400-3C

MapMan bin: Multi-process regulation > circadian clock system > evening element regulation > Evening Complex (EC)
Identifier: 27.1.6.3
Parent bin: Multi-process regulation > circadian clock system > evening element regulation
Child terms with annotated genes: Multi-process regulation > circadian clock system > evening element regulation > Evening Complex (EC) > component LUX (3); Multi-process regulation > circadian clock system > evening element regulation > Evening Complex (EC) > component ELF3 (5); Multi-process regulation > circadian clock system > evening element regulation > Evening Complex (EC) > component ELF4 (7)
